Molybdopterin biosynthesis in Paracoccus suum

Class: Cofactor biosynthesis. Proteins placed by automatic annotation (unreviewed entries).

Member: molybdopterin synthase (EC 2.8.1.12). Genes: DRW48_02945 (A0A344PHD1)
  2 [molybdopterin-synthase sulfur-carrier protein]-C-terminal-Gly-aminoethanethioate + cyclic pyranopterin phosphate + H2O = molybdopterin + 2 [molybdopterin-synthase sulfur-carrier protein]-C-terminal Gly-Gly + 2 H(+) [RHEA:26333]
Member: molybdopterin molybdotransferase (EC 2.10.1.1). Genes: DRW48_09200 (A0A344PKD7)
  adenylyl-molybdopterin + molybdate = Mo-molybdopterin + AMP + H(+) [RHEA:35047]
Member: GTP 3',8-cyclase (EC 4.1.99.22). Genes: moaA (DRW48_07795, A0A344PJQ1)
  GTP + AH2 + S-adenosyl-L-methionine = (8S)-3',8-cyclo-7,8-dihydroguanosine 5'-triphosphate + 5'-deoxyadenosine + L-methionine + A + H(+) [RHEA:49576]
Member: cyclic pyranopterin monophosphate synthase (EC 4.6.1.17). Genes: moaC (DRW48_09205, A0A344PKD8)
  (8S)-3',8-cyclo-7,8-dihydroguanosine 5'-triphosphate = cyclic pyranopterin phosphate + diphosphate [RHEA:49580]
